Galactose metabolism in Actinomadura syzygii

Class: Carbohydrate metabolism. Proteins placed by automatic annotation (unreviewed entries).

Member: UDP-glucose--hexose-1-phosphate uridylyltransferase (EC 2.7.7.12). Genes: galT (FXF65_04920, A0A5D0UJP6)
  alpha-D-galactose 1-phosphate + UDP-alpha-D-glucose = alpha-D-glucose 1-phosphate + UDP-alpha-D-galactose [RHEA:13989]
Member: UDP-glucose 4-epimerase (EC 5.1.3.2). Genes: galE (FXF65_34935, A0A5D0TUQ6), galE (FXF65_32930, A0A5D0TVL6)
  UDP-alpha-D-glucose = UDP-alpha-D-galactose [RHEA:22168]
